Chondroitin sulfate biosynthesis in Cyclopterus lumpus

Class: Glycan metabolism. Proteins placed by automatic annotation (unreviewed entries).

Member: protein xylosyltransferase (EC 2.4.2.26). Genes: LOC117735543 (A0A8C2WFP8), ENSCLMG00005002151.1 (A0A8C2WHI9), xylt2 (A0A8C2X1F4)
  L-seryl-[protein] + UDP-alpha-D-xylose = 3-O-(beta-D-xylosyl)-L-seryl-[protein] + UDP + H(+) [RHEA:50192]
